Organism: Roseivirga seohaensis subsp. aquiponti. Proteins placed by automatic annotation (unreviewed entries).

Sub-pathway: 3-deoxy-D-manno-octulosonate from D-ribulose 5-phosphate
Step 2 of 3: 3-deoxy-8-phosphooctulonate synthase (EC 2.5.1.55). Genes: kdsA (OB69_08160, A0A0L8AM59)
  D-arabinose 5-phosphate + phosphoenolpyruvate + H2O = 3-deoxy-alpha-D-manno-2-octulosonate-8-phosphate + phosphate [RHEA:14053]

Pathway: 3-deoxy-D-manno-octulosonate biosynthesis (carbohydrate biosynthesis) in Roseivirga seohaensis subsp. aquiponti.
